Carbohydrate-active enzymes of one genome, by CAZy family (locus or protein name [GenBank protein]).
Glycoside Hydrolases (GH) in 12 proteins; GlycosylTransferases (GT) in 52 proteins; Carbohydrate Esterases (CE) in 1 proteins; Carbohydrate-Binding Modules (CBM) in 5 proteins

GH3 (1): LH336_06085 [UVA65208.1]
GH5 (1): LH336_17675 [UVA65830.1]
GH13 (1): LH336_05310 [UVA65078.1]
GH18 (2): LH336_12130 [UVA65669.1]; LH336_08245 [UVA62823.1]
GH23 (2): LH336_17885 [UVA65866.1]; LH336_02250 [UVA64561.1]
GH36 (1): LH336_04485 [UVA64932.1]
GH42 (1): LH336_00170 [UVA64206.1]
GH171 (2): LH336_07175 [UVA65396.1]; LH336_12150 [UVA63479.1]
GHnc (1): LH336_15835 [UVA64097.1]
GT2 (19): LH336_09790 [UVA63095.1]; LH336_09695 [UVA63078.1]; LH336_09655 [UVA63070.1]; LH336_14880 [UVA63923.1]; LH336_10010 [UVA63134.1]; LH336_09685 [UVA63076.1]; LH336_12495 [UVA63532.1]; LH336_07005 [UVA65612.1]; LH336_05565 [UVA65119.1]; LH336_09650 [UVA63069.1]; LH336_13240 [UVA65682.1]; LH336_12540 [UVA63541.1]; LH336_04380 [UVA64914.1]; LH336_09660 [UVA63071.1]; LH336_13250 [UVA63664.1]; LH336_07370 [UVA65430.1]; LH336_11060 [UVA63307.1]; LH336_06875 [UVA65348.1]; LH336_09690 [UVA63077.1]
GT4 (12): LH336_07725 [UVA65493.1]; LH336_00965 [UVA64336.1]; LH336_17180 [UVA65748.1]; LH336_15040 [UVA63953.1]; LH336_09815 [UVA63100.1]; LH336_08530 [UVA62876.1]; LH336_03660 [UVA64800.1]; LH336_00960 [UVA64335.1]; LH336_15895 [UVA64107.1]; LH336_09740 [UVA63087.1]; LH336_00970 [UVA64337.1]; LH336_09760 [UVA63091.1]
GT9 (2): LH336_07735 [UVA65495.1]; LH336_05630 [UVA65131.1]
GT19 (1): LH336_04500 (LpxB) [UVA64935.1]
GT26 (1): LH336_06985 [UVA65367.1]
GT28 (1): LH336_14275 [UVA63823.1]
GT30 (1): LH336_05380 [UVA65091.1]
GT51 (6): LH336_07805 (PbpC) [UVA65506.1]; LH336_01365 [UVA64409.1]; LH336_01595 [UVA64451.1]; LH336_03065 [UVA64700.1]; LH336_05035 [UVA65026.1]; LH336_03380 [UVA64756.1]
GT89 (2): LH336_14295 [UVA63827.1]; LH336_06945 [UVA65361.1]
GT119 (2): LH336_14270 [UVA63822.1]; LH336_05925 (RodA) [UVA65182.1]
GT121 (2): LH336_07730 [UVA65494.1]; LH336_07365 [UVA65429.1]
GTnc (3): LH336_09830 [UVA63103.1]; LH336_09710 [UVA63081.1]; LH336_17185 [UVA65749.1]
CE11 (1): LH336_08500 (LpxC) [UVA62870.1]
CBM50 (3): LH336_15300 [UVA63997.1]; LH336_12050 [UVA63464.1]; LH336_08830 [UVA62928.1]
CBM50+CBM50 (1): LH336_01605 [UVA64453.1]
CBMnc (1): LH336_09175 [UVA62994.1]

The entry described above is Leptospira borgpetersenii MN900.